One subsystem of 2079482.3 (emmamglass/ProbioticsAndWomensHealth), a genome-scale metabolic model of Corynebacterium neomassiliense: 3 reactions and 3 genes.
The model file names no subsystems; reactions are grouped by the subsystem or pathway that their identifiers have in BiGG, VMH, KEGG or MetaCyc, so a group may be only a fragment of its pathway.
Gene identifiers with a prefix, such as non:NOS3756_38800, appear to be sequence matches in KEGG and can belong to other species.

1. Myo-Inositol-Hexaphosphate 3-Phosphohydrolase, EC 3.1.3.62, 3.1.3.8
   Phytate + H2O <-> Inositol 1,2,4,5,6-pentakisphosphate + Phosphate  (cytosol)
   Genes: non:NOS3756_38800

2. 1D-myo-Inositol 1-phosphate phosphohydrolase, EC 3.1.3.25
   Inositol 1-phosphate + H2O -> L-Inositol + Phosphate  (cytosol)
   Genes: cter:A606_06275 or cter:A606_04880

3. 1D-myo-Inositol 4-phosphate phosphohydrolase, EC 3.1.3.25
   Inositol 4-phosphate + H2O -> Phosphate + L-Inositol  (cytosol)
   Genes: cter:A606_06275 or cter:A606_04880

Subsystem: Inositol phosphate metabolism